GDP-alpha-D-mannose biosynthesis in Kushneria marisflavi

Class: Nucleotide-sugar biosynthesis. Proteins placed by automatic annotation (unreviewed entries).

Sub-pathway: GDP-alpha-D-mannose from alpha-D-mannose 1-phosphate (GTP route)
Step 1 of 1: mannose-1-phosphate guanylyltransferase (EC 2.7.7.13). Genes: B9H00_13520 (A0A240UR13)
  alpha-D-mannose 1-phosphate + GTP + H(+) = GDP-alpha-D-mannose + diphosphate [RHEA:15229]
